Pathway: Exopolysaccharide biosynthesis - Allomicrovenator marinus
KEGG pathway bbae00543
Organism: Allomicrovenator marinus (Prokaryotes > Bacteria > Deltaproteobacteria > Allomicrovenator)
The steps and any description are KEGG's general ones. This genome's genes are matched to them by orthology.
Class: Metabolism > Glycan biosynthesis and metabolism

Genes:
  FRD01_07415: hypothetical protein [K00640; EC 2.3.1.30]
